RNA processing > RNA surveillance > mRNA deadenylation-dependent decay > mRNA deadenylation > CCR4-NOT complex > deadenylase component CCR4
Setaria viridis, MapMan bin assignment (PLAZA 5.0)

Identifier: 16.4.2.1.2.1
Parent bin: RNA processing > RNA surveillance > mRNA deadenylation-dependent decay > mRNA deadenylation > CCR4-NOT complex

Genes assigned to this bin (2):
- LOC117838716 (carbon catabolite repressor protein 4 homolog 1)
- LOC117838081 (carbon catabolite repressor protein 4 homolog 1)
